Myo-inositol biosynthesis in Leptonychotes weddellii

Class: Polyol metabolism. Proteins placed by automatic annotation (unreviewed entries).

Sub-pathway: myo-inositol from D-glucose 6-phosphate
Step 1 of 2: inositol-3-phosphate synthase (EC 5.5.1.4). Genes: ISYNA1 (A0A2U3YRV3)
  D-glucose 6-phosphate = 1D-myo-inositol 3-phosphate [RHEA:10716]
Step 2 of 2: inositol-phosphate phosphatase (EC 3.1.3.25). Genes: LOC102739353 (A0A7F8Q4A8)
  a myo-inositol phosphate + H2O = myo-inositol + phosphate [RHEA:24056]
Step 2 of 2: inositol-phosphate phosphatase (EC 3.1.3.25); D-galactose 1-phosphate phosphatase (EC 3.1.3.94). Genes: IMPA1 (A0A2U3X758)
  a myo-inositol phosphate + H2O = myo-inositol + phosphate [RHEA:24056]
  adenosine 2'-phosphate + H2O = adenosine + phosphate [RHEA:37343]
  1D-myo-inositol 3-phosphate + H2O = myo-inositol + phosphate [RHEA:30739]
  alpha-D-galactose 1-phosphate + H2O = D-galactose + phosphate [RHEA:29315]
  1D-myo-inositol 4-phosphate + H2O = myo-inositol + phosphate [RHEA:30735]
  1D-myo-inositol 5-phosphate + H2O = myo-inositol + phosphate [RHEA:44156]
  glycerol 2-phosphate + H2O = glycerol + phosphate [RHEA:13105]
  1D-myo-inositol 2-phosphate + H2O = myo-inositol + phosphate [RHEA:44152]
  1D-myo-inositol 6-phosphate + H2O = myo-inositol + phosphate [RHEA:44160]
  alpha-D-glucose 1-phosphate + H2O = D-glucose + phosphate [RHEA:19933]
  1D-myo-inositol 1-phosphate + H2O = myo-inositol + phosphate [RHEA:27670]
  scyllo-inositol 1-phosphate + H2O = scyllo-inositol + phosphate [RHEA:82131]
  D-glucose 6-phosphate + H2O = D-glucose + phosphate [RHEA:16689]
  beta-D-fructose 1-phosphate + H2O = D-fructose + phosphate [RHEA:35603]

Not placed at a step:
Other members. Genes: LOC102739353 (A0A7F8Q437)
